One subsystem of EMBL GEMs Acidovorax avenae subsp avenae ATCC 19860, a genome-scale metabolic model of Acidovorax avenae subsp avenae ATCC 19860: 28 reactions and 37 genes.
The model file names no subsystems; reactions are grouped by the subsystem or pathway that their identifiers have in BiGG, VMH, KEGG or MetaCyc, so a group may be only a fragment of its pathway.

- N2-Acetyl-L-ornithine + H2O => Acetate + Ornithine in the cytosol. Acetylornithine deacetylase (EC 3.5.1.16), encoded by WP_013593163.1.
- Carbamoyl phosphate + Ornithine <=> L-Citrulline + H+ + Phosphate in the cytosol. Ornithine carbamoyltransferase (EC 2.1.3.3), encoded by WP_013593637.1.
- L-Aspartate + ATP + L-Citrulline => AMP + N(omega)-(L-Arginino)succinate + H+ + Diphosphate in the cytosol. Argininosuccinate synthase (EC 6.3.4.5), encoded by WP_013594231.1 or WP_013595610.1.
- N(omega)-(L-Arginino)succinate <=> L-Arginine + Fumarate in the cytosol. Argininosuccinate lyase (EC 4.3.2.1), encoded by WP_013594136.1 or WP_013594231.1 or WP_013594944.1 or WP_013595606.1 or WP_013595610.1.
- L-Arginine + H+ => Agmatine + CO2 in the cytosol. Arginine decarboxylase (EC 4.1.1.19), encoded by WP_013594422.1.
- Agmatine + H2O => Putrescine + Urea in the cytosol. Agmatinase (EC 3.5.3.11), encoded by WP_013592667.1.
- 2-Oxoglutarate + Putrescine => 4-Aminobutanal + L-Glutamate in the cytosol. Putrescine Transaminase (EC 2.6.1.82), encoded by WP_013594162.1.
- 4-Aminobutanal + H2O + NAD+ => 4-Aminobutanoate + 2 H+ + NADH in the cytosol. Aminobutyraldehyde dehydrogenase (EC 1.2.1.3), encoded by WP_013593514.1 or WP_041829077.1.
- 4-Aminobutanoate + 2-Oxoglutarate => L-Glutamate + Succinic semialdehyde in the cytosol. 4-aminobutyrate transaminase (EC 2.6.1.19), encoded by WP_013594162.1 or WP_013596592.1.
- Acetyl-CoA + L-Glutamate => N-Acetyl-L-glutamate + CoA + H+ in the cytosol. N-acetylglutamate synthase (EC 2.3.1.1), encoded by WP_013595065.1 or WP_013595985.1.
- N-Acetyl-L-glutamate + ATP => N-Acetyl-L-glutamyl 5-phosphate + ADP in the cytosol. Acetylglutamate kinase (EC 2.7.2.8), encoded by WP_013596373.1.
- N-Acetyl-L-glutamate 5-semialdehyde + NADP+ + Phosphate <=> N-Acetyl-L-glutamyl 5-phosphate + H+ + NADPH in the cytosol. N-acetyl-g-glutamyl-phosphate reductase (EC 1.2.1.38), encoded by WP_013596965.1.
- N2-Acetyl-L-ornithine + 2-Oxoglutarate <=> N-Acetyl-L-glutamate 5-semialdehyde + L-Glutamate in the cytosol. Acetylornithine transaminase (EC 2.6.1.11), encoded by WP_013593638.1 or WP_013596013.1.
- N-Acetyl-L-glutamate 5-semialdehyde + H2O => Acetate + L-Glutamate 5-semialdehyde in the cytosol. N-acetylornithine deacetylase, encoded by WP_013593163.1.
- L-Glutamate 5-semialdehyde => 1-Pyrroline-5-carboxylate + H+ + H2O in the cytosol. L-glutamate 5-semialdehyde dehydratase (spontaneous), spontaneous (no gene).
- 1-Pyrroline-5-carboxylate + 2 H2O + NAD+ => L-Glutamate + H+ + NADH in the cytosol. 1-pyrroline-5-carboxylate dehydrogenase (EC 1.5.1.12), encoded by WP_013594364.1.
- ATP + L-Glutamate => ADP + L-Glutamate 5-phosphate in the cytosol. Glutamate 5-kinase (EC 2.7.2.11), encoded by WP_013595973.1.
- L-Glutamate 5-phosphate + H+ + NADPH => L-Glutamate 5-semialdehyde + NADP+ + Phosphate in the cytosol. Glutamate-5-semialdehyde dehydrogenase (EC 1.2.1.41), encoded by WP_013596810.1.
- 1-Pyrroline-5-carboxylate + 2 H+ + NADPH => NADP+ + L-Proline in the cytosol. Pyrroline-5-carboxylate reductase (EC 1.5.1.2), encoded by WP_013593060.1.
- FAD + L-Proline => 1-Pyrroline-5-carboxylate + FADH2 + H+ in the cytosol. Proline dehydrogenase (EC 1.5.99.8), encoded by WP_013594364.1.
- H2O + NAD+ + Succinic semialdehyde => 2 H+ + NADH + Succinate in the cytosol. Succinate-semialdehyde dehydrogenase (NAD) (EC 1.2.1.24), encoded by WP_013593086.1 or WP_013595922.1.
- H2O + NADP+ + Succinic semialdehyde => 2 H+ + NADPH + Succinate in the cytosol. Succinate-semialdehyde dehydrogenase (NADP) (EC 1.2.1.79), encoded by WP_013595348.1 or WP_013595922.1 or WP_041829189.1.
- S-Adenosylmethioninamine + Putrescine => 5-Methylthioadenosine + H+ + Spermidine in the cytosol. Spermidine synthase (EC 2.5.1.16), encoded by WP_041828863.1.
- 5-Methylthioadenosine + H2O => 5-Methylthio-D-ribose + Adenine in the cytosol. Methylthioadenosine nucleosidase (EC 3.2.2.9), encoded by WP_013596841.1.
- Ornithine => Ammonium + L-Proline in the cytosol. Ornithine cyclodeaminase (EC 4.3.1.12), encoded by WP_013592668.1 or WP_013592700.1.
- S-Adenosyl-L-methionine + H+ => S-Adenosylmethioninamine + CO2 in the cytosol. Adenosylmethionine decarboxylase (EC 4.1.1.50), encoded by WP_013596862.1.
- H2O + L-Prolinylglycine => Glycine + L-Proline in the cytosol. Aminopeptidase (pro-gly), encoded by WP_013594219.1 or WP_013594694.1.
- 2 ATP + L-Glutamine + H2O + Bicarbonate => 2 ADP + Carbamoyl phosphate + L-Glutamate + 2 H+ + Phosphate in the cytosol. Carbamoyl-phosphate synthase (glutamine-hydrolysing) (EC 6.3.5.5), encoded by WP_013595004.1 or WP_013595005.1 or WP_013596230.1 or (WP_013595004.1 and WP_013595005.1).

Genes: WP_013594162.1, WP_013596592.1, WP_013593514.1, WP_041829077.1, WP_013596373.1, WP_013595065.1, WP_013595985.1, WP_013593163.1, WP_013593638.1, WP_013596013.1, WP_013596862.1, WP_013592667.1, WP_013596965.1, WP_013594219.1, WP_013594694.1, WP_013594422.1, WP_013594136.1, WP_013594231.1, WP_013594944.1, WP_013595606.1, WP_013595610.1, WP_013595004.1, WP_013595005.1, WP_013596230.1, WP_013596810.1, WP_013595973.1, WP_013596841.1, WP_013593637.1, WP_013592668.1, WP_013592700.1, WP_013594364.1, WP_013593060.1, WP_041828863.1, WP_013593086.1, WP_013595922.1, WP_013595348.1, WP_041829189.1

Subsystem: Arginine and proline metabolism